# Cyanoamino acid metabolism - Nitrosospira multiformis
KEGG pathway nmu00460
Organism: Nitrosospira multiformis (Prokaryotes > Bacteria > Betaproteobacteria > Nitrosospira)
Derived from the reference map by orthology, which does not show that the pathway is active here.
Class: Metabolism > Metabolism of other amino acids

Reactions:
  L-Asparagine => L-Aspartate. L-Asparagine + H2O <=> L-Aspartate + Ammonia (R00485, EC 3.5.1.1). Catalysed by L-asparaginase / beta-aspartyl-peptidase: Nmul_A2166.
  Glycine <=> L-Serine. 5,10-Methylenetetrahydrofolate + Glycine + H2O <=> Tetrahydrofolate + L-Serine (R00945, EC 2.1.2.1). Catalysed by glycine hydroxymethyltransferase: Nmul_A0004.
